Organism: Shewanella oneidensis MR-1
Source: SONE211586Cyc 22.5 (computationally predicted pathway/genome database)

Reaction steps:
1. 5-hydroxy-CTP + H2O => 5-hydroxy-CMP + diphosphate + H+ (EC 3.6.1)
   no enzyme is linked to this step in the database
2. dUTP + H2O => H+ + dUMP + diphosphate (EC 3.6.1.23, 3.6.1.9)
   enzyme: deoxyuridine 5-triphosphate nucleotidohydrolase Dut, encoded by dut (SO_4250)
   enzyme: nucleoside triphosphate pyrophosphohydrolase, encoded by SO_3442; located in cytosol
3. dCTP + H2O => H+ + dCMP + diphosphate (EC 3.6.1.9, 3.6.1.12, 3.6.1.65)
   enzyme: nucleoside triphosphate pyrophosphohydrolase, encoded by SO_3442; located in cytosol

Genes (2): dut, SO_3442

The pathway described above is: pyrimidine deoxyribonucleotides dephosphorylation

Identifier: PWY-7206
Pathway class: Metabolic Clusters; Pyrimidine Deoxyribonucleoside Degradation
Evidence: computational
